Organism: Acidihalobacter ferrooxydans. Proteins placed by automatic annotation (unreviewed entries).

Member: anhydro-N-acetylmuramic acid kinase (EC 2.7.1.170). Genes: anmK (BW247_14625, A0A1P8UK11)
  1,6-anhydro-N-acetyl-beta-muramate + ATP + H2O = N-acetyl-D-muramate 6-phosphate + ADP + H(+) [RHEA:24952]
Member: UDP-N-acetylmuramate L-alanyl-gamma-D-glutamyl-meso-2,6-diaminoheptanedioate ligase (EC 6.3.2.45). Genes: mpl (BW247_06595, A0A1P8UG59)
  UDP-N-acetyl-alpha-D-muramate + L-alanyl-gamma-D-glutamyl-meso-2,6-diaminopimelate + ATP = UDP-N-acetyl-alpha-D-muramoyl-L-alanyl-gamma-D-glutamyl-meso-2,6-diaminopimelate + ADP + phosphate + H(+) [RHEA:29563]
Other members. Genes: nagZ (BW247_10275, A0A1P8UHX8)

Pathway: peptidoglycan recycling (cell wall biogenesis) in Acidihalobacter ferrooxydans.
